Nitrogen metabolism in Oscillochloris trichoides DG 6
Subsystem of EMBL GEMs Oscillochloris trichoides DG 6, a genome-scale metabolic model of Oscillochloris trichoides DG 6. It holds 6 reactions and 4 genes.
The model file names no subsystems; reactions are grouped by the subsystem or pathway that their identifiers have in BiGG, VMH, KEGG or MetaCyc, so a group may be only a fragment of its pathway.

1. Agmatine deaminase, EC 3.5.3.12
   Agmatine + H2O -> H+ + Ammonium + N-Carbamoylputrescine  (cytosol)
   Genes: WP_006562873.1

2. N-carbamoylputrescine amidohydrolase
   2 H+ + 2 H2O + N-Carbamoylputrescine -> Bicarbonate + Ammonium + Putrescine  (cytosol)
   Genes: WP_044200757.1

3. L-glutamate ferredoxin oxidoreductase, EC 1.4.7.1
   2-Oxoglutarate + L-Glutamine + 2 H+ + 2 Reduced ferredoxin -> 2 L-Glutamate + 2 Oxidized ferredoxin  (cytosol)
   Genes: WP_044199419.1

4. GLYCL 2, EC 2.1.2.10
   CO2 + 5,10-Methylenetetrahydrofolate + Nicotinamide adenine dinucleotide - reduced + Ammonium -> Glycine + Nicotinamide adenine dinucleotide + 5,6,7,8-Tetrahydrofolate  (cytosol)
   Genes: WP_044200342.1

5. Nitrite Reductase (Ubiquinole-8, periplasm)
   3 Ubiquinol-8 [cytosol] + 2 H+ [periplasm] + Nitrite [periplasm] -> 3 Ubiquinone-8 [cytosol] + 2 H2O [periplasm] + Ammonium [periplasm]

6. Nitrite Reductase (Menaquinole-8, periplasm)
   3 Menaquinol 8 [cytosol] + 2 H+ [periplasm] + Nitrite [periplasm] -> 3 Menaquinone 8 [cytosol] + 2 H2O [periplasm] + Ammonium [periplasm]

Genes: WP_006562873.1, WP_044200757.1, WP_044199419.1, WP_044200342.1